Organism: Streptomyces luteolifulvus. Proteins placed by automatic annotation (unreviewed entries).

Sub-pathway: cob(II)yrinate a,c-diamide from precorrin-2 (aerobic route)
Step 9 of 10: hydrogenobyrinic acid a,c-diamide synthase (glutamine-hydrolyzing) (EC 6.3.5.9). Genes: cobB (F7R91_26715, A0A6H9UV27)
  hydrogenobyrinate + 2 L-glutamine + 2 ATP + 2 H2O = hydrogenobyrinate a,c-diamide + 2 L-glutamate + 2 ADP + 2 phosphate + 2 H(+) [RHEA:12544]

Sub-pathway: adenosylcobalamin from cob(II)yrinate a,c-diamide
Step 2 of 7: corrinoid adenosyltransferase (EC 2.5.1.17). Genes: F7R91_22060 (A0A6H9UZ58)
  2 cob(II)alamin + reduced [electron-transfer flavoprotein] + 2 ATP = 2 adenosylcob(III)alamin + 2 triphosphate + oxidized [electron-transfer flavoprotein] + 3 H(+) [RHEA:28671]
  2 cob(II)yrinate a,c diamide + reduced [electron-transfer flavoprotein] + 2 ATP = 2 adenosylcob(III)yrinate a,c-diamide + 2 triphosphate + oxidized [electron-transfer flavoprotein] + 3 H(+) [RHEA:11528]
Step 5 of 7: adenosylcobinamide-phosphate guanylyltransferase (EC 2.7.7.62); adenosylcobinamide kinase (EC 2.7.1.156). Genes: F7R91_07050 (A0A6H9V5W8)
  adenosylcob(III)inamide phosphate + GTP + H(+) = adenosylcob(III)inamide-GDP + diphosphate [RHEA:22712]
  adenosylcob(III)inamide + GTP = adenosylcob(III)inamide phosphate + GDP + H(+) [RHEA:15765]
  adenosylcob(III)inamide + ATP = adenosylcob(III)inamide phosphate + ADP + H(+) [RHEA:15769]
Step 7 of 7: adenosylcobinamide-GDP ribazoletransferase (EC 2.7.8.26). Genes: cobS (F7R91_07080, A0A6H9V4S4)
  alpha-ribazole 5'-phosphate + adenosylcob(III)inamide-GDP = adenosylcob(III)alamin 5'-phosphate + GMP + H(+) [RHEA:23560]
  alpha-ribazole + adenosylcob(III)inamide-GDP = adenosylcob(III)alamin + GMP + H(+) [RHEA:16049]

Not placed at a step:
Other members. Genes: cobQ (F7R91_26695, A0A6H9UTN8), F7R91_26745 (A0A6H9UTP5), cobI (F7R91_26720, A0A6H9UUM0), cobD (F7R91_26690, A0A6H9UVG5), cobJ (F7R91_26740, A0A6H9UVH3), cbiE (F7R91_26735, A0A6H9UX04), F7R91_13660 (A0A6H9V1R3), cbiE (F7R91_01455, A0A6H9V864)

Pathway: adenosylcobalamin biosynthesis (cofactor biosynthesis) in Streptomyces luteolifulvus.
